Flagellar assembly - Sulfurimonas lithotrophica
KEGG pathway sulg02040
Organism: Sulfurimonas lithotrophica (Prokaryotes > Bacteria > Campylobacterota > Sulfurimonas)
Derived from the reference map by orthology, which does not show that the pathway is active here.
Class: Cellular Processes > Cell motility

Genes
  fliE (FJR48_01820): flagellar hook-basal body complex protein FliE [K02408]
  fliF (FJR48_02755): flagellar basal body M-ring protein FliF [K02409]
  fliG (FJR48_02760): flagellar motor switch protein FliG [K02410]
  FJR48_02765: flagellar assembly protein FliH [K02411]
  fliI (FJR48_00105): flagellar protein export ATPase FliI [K02412; EC 7.4.2.8]
  FJR48_11700: flagellar hook-length control protein FliK [K02414]
  FJR48_06255: flagellar basal body-associated FliL family protein [K02415]
  fliL (FJR48_07600): flagellar basal body-associated protein FliL [K02415]
  fliM (FJR48_08275): flagellar motor switch protein FliM [K02416]
  fliN (FJR48_06300): flagellar motor switch protein FliN [K02417]
  fliY (FJR48_08270): flagellar motor switch protein FliY [K02417]
  fliP (FJR48_05490): flagellar type III secretion system pore protein FliP [K02419]
  fliQ (FJR48_00665): flagellar biosynthesis protein FliQ [K02420]
  fliR (FJR48_01590): flagellar type III secretion system protein FliR [K02421]
  flhA (FJR48_08110): flagellar biosynthesis protein FlhA [K02400]
  flhB (FJR48_07280): flagellar biosynthesis protein FlhB [K02401]
  flgA (FJR48_06125): flagellar basal body P-ring formation protein FlgA [K02386]
  flgB (FJR48_01830): flagellar basal body rod protein FlgB [K02387]
  flgC (FJR48_01825): flagellar basal body rod protein FlgC [K02388]
  FJR48_11695: flagellar hook capping protein [K02389]
  flgE (FJR48_11685): flagellar hook protein FlgE [K02390]
  FJR48_11690: flagellar hook protein FlgE [K02390]
  FJR48_05705: flagellar hook-basal body protein [K02391]
  flgG (FJR48_05710): flagellar basal-body rod protein FlgG [K02392]
  flgH (FJR48_08055): flagellar basal body L-ring protein FlgH [K02393]
  FJR48_02350: flagellar basal body P-ring protein FlgI [K02394]
  FJR48_02355: hypothetical protein [K02395]
  flgK (FJR48_02370): flagellar hook-associated protein FlgK [K02396]
  FJR48_06105: flagellar biosynthesis protein FlgL [K02397]
  FJR48_03600: hypothetical protein [K09860]
  FJR48_00790: flagellin [K02406]
  FJR48_00795: flagellin [K02406]
  FJR48_00800: flagellin [K02406]
  fliD (FJR48_00920): flagellar filament capping protein FliD [K02407]
  fliS (FJR48_00925): flagellar export chaperone FliS [K02422]
  FJR48_05480: motility protein
  FJR48_05485: flagellar motor protein MotB [K02557]
  rpoD (FJR48_05700): RNA polymerase sigma factor RpoD [K03086]
  FJR48_03270: RNA polymerase factor sigma-54 [K03092]
  FJR48_06220: RNA polymerase factor sigma-54 [K03092]
  FJR48_08280: RNA polymerase sigma factor FliA [K02405]
